Amino acid metabolism > biosynthesis > aspartate family > aspartate-derived amino acids > isoleucine > acetolactate synthase complex > regulatory subunit
Lonicera japonica, MapMan bin assignment (PLAZA 5.0)

Identifier: 4.1.2.2.8.3.2
Parent bin: Amino acid metabolism > biosynthesis > aspartate family > aspartate-derived amino acids > isoleucine > acetolactate synthase complex

Genes assigned to this bin (2):
- Lj1A572G29
- Lj2A27T67
